Alternate Carbon Metabolism in Spiroplasma citri R8 A2
Subsystem of EMBL GEMs Spiroplasma citri R8 A2, a genome-scale metabolic model of Spiroplasma citri R8 A2. It holds 31 reactions and 15 genes.
The model file names no subsystems; reactions are grouped by the subsystem or pathway that their identifiers have in BiGG, VMH, KEGG or MetaCyc, so a group may be only a fragment of its pathway.

1. Alcohol dehydrogenase (glycerol) (ALCD19), EC 1.1.1.72
   D-Glyceraldehyde + H+ + NADH ⇌ Glycerol + NAD+  (cytosol)

2. Aldehyde dehydrogenase (acetaldehyde, NAD) (ALDD2x), EC 1.2.1.5
   Acetaldehyde + H2O + NAD+ → Acetate + 2 H+ + NADH  (cytosol)
   Genes: SCITRI_RS02415 [WP_071937078_1]

3. N-acetyl-D-mannosamine kinase (AMANK), EC 2.7.1.60
   N-Acetyl-D-mannosamine + ATP → N-Acetyl-D-mannosamine 6-phosphate + ADP + H+  (cytosol)
   Genes: hprK [WP_071891856_1]

4. N-acetylmannosamine 6-phosphate epimerase (AMANAPEr), EC 5.1.3.9
   N-Acetyl-D-mannosamine 6-phosphate ⇌ N-Acetyl-D-glucosamine 6-phosphate  (cytosol)

5. N-acetylglucosamine-6-phosphate deacetylase (AGDC), EC 3.5.1.25
   N-Acetyl-D-glucosamine 6-phosphate + H2O → Acetate + D-Glucosamine 6-phosphate  (cytosol)
   Genes: WP_071937835.1

6. Glucosamine-6-phosphate deaminase (G6PDA), EC 3.5.99.6
   D-Glucosamine 6-phosphate + H2O → D-Fructose 6-phosphate + Ammonium  (cytosol)

7. D-fructose 6-phosphate phosphatase (F6PP)
   D-Fructose 6-phosphate + H2O → D-Fructose + Phosphate  (cytosol)
   Genes: SCITRI_RS00710 [WP_071891655_1] or SCITRI_RS00715 [WP_071891660_1]

8. Xylose isomerase (XYLI2), EC 5.3.1.5
   D-Glucose ⇌ D-Fructose  (cytosol)

9. Arginine deiminase (ARGDr), EC 3.5.3.6
   L-Arginine + H2O → L-Citrulline + Ammonium  (cytosol)
   Genes: SCITRI_RS01430 [WP_071936925_1]

10. Cytidine hydrolase (CYTDH), EC 3.2.2.8
   Cytidine + H2O → Cytosine + D-Ribose  (cytosol)

11. Ribokinase (RBK), EC 2.7.1.15
   ATP + D-Ribose → ADP + H+ + Alpha-D-Ribose 5-phosphate  (cytosol)

12. Ribose 5-phosphate phosphatase (R5PP)
   H2O + Alpha-D-Ribose 5-phosphate → Phosphate + D-Ribose  (cytosol)
   Genes: SCITRI_RS00710 [WP_071891655_1] or SCITRI_RS00715 [WP_071891660_1]

13. Fructose-1-phosphate kinase (FRUK), EC 2.7.1.56
   ATP + D-Fructose 1-phosphate → ADP + D-Fructose 1,6-bisphosphate + H+  (cytosol)
   Genes: pfkB [WP_071937857_1]

14. Glycerol-3-phosphate dehydrogenase (NADP) (G3PD2), EC 1.1.1.94
   Glycerol 3-phosphate + NADP+ ⇌ Dihydroxyacetone phosphate + H+ + NADPH  (cytosol)
   Genes: SCITRI_RS02025 [WP_071937017_1]

15. Tagatose-bisphosphate aldolase (TGBPA), EC 4.1.2.40
   D-Tagatose 1,6-biphosphate ⇌ Dihydroxyacetone phosphate + Glyceraldehyde 3-phosphate  (cytosol)

16. Galactitol-1-phosphate dehydrogenase (GLTPD), EC 1.1.1.251, 1.1.1.
   Galactitol 1-phosphate + NAD+ ⇌ H+ + NADH + D-Tagatose 6-phosphate  (cytosol)

17. Phosphofructokinase (PFK_2), EC 2.7.1.56
   ATP + D-Tagatose 6-phosphate → ADP + H+ + D-Tagatose 1,6-biphosphate  (cytosol)
   Genes: pfkA [WP_071937534_1]

18. Glycolate oxidase (GLYCTO3)
   Glycolate + Menaquinone 8 → Glyoxylate + Menaquinol 8  (cytosol)

19. Gluconokinase (GNK), EC 2.7.1.12
   ATP + D-Gluconate → 6-Phospho-D-gluconate + ADP + H+  (cytosol)
   Genes: SCITRI_RS06495 [WP_071937680_1]

20. Lactaldehyde dehydrogenase (LCADi), EC 1.2.1.22
   H2O + L-Lactaldehyde + NAD+ → 2 H+ + L-Lactate + NADH  (cytosol)

21. Lacaldehyde reductase (S-propane-1,2-diol forming) (LCARS), EC 1.1.1.77
   H+ + L-Lactaldehyde + NADH ⇌ (S)-Propane-1,2-diol + NAD+  (cytosol)

22. Phosphoglucomutase (PGMT), EC 5.4.2.5
   D-Glucose 1-phosphate ⇌ D-Glucose 6-phosphate  (cytosol)
   Genes: gpmI [WP_071937019_1]

23. Phosphomannomutase (PMANM), EC 5.4.2.8
   D-Mannose 1-phosphate ⇌ D-Mannose 6-phosphate  (cytosol)
   Genes: SCITRI_RS01910 [WP_071936996_1]

24. Mannose 6-phosphate phosphatase (MN6PP)
   H2O + D-Mannose 6-phosphate → D-Mannose + Phosphate  (cytosol)
   Genes: SCITRI_RS00710 [WP_071891655_1] or SCITRI_RS00715 [WP_071891660_1]

25. Hexokinase (D-mannose:ATP) (HEX4), EC 2.7.1.7
   ATP + D-Mannose → ADP + H+ + D-Mannose 6-phosphate  (cytosol)

26. Pyruvate synthase (POR3b)
   2-Oxobutanoate + CoA + Ferredoxin (oxidized form 4:2) ⇌ CO2 + H+ + Propanoyl-CoA + Ferredoxin (reduced form 4:2)  (cytosol)

27. 3-methyl-2-oxobutanoate dehydrogenase (ferredoxin) (VOR2b)
   3-Methyl-2-oxobutanoate + CoA + Ferredoxin (oxidized form 4:2) ⇌ CO2 + H+ + Isobutyryl-CoA + Ferredoxin (reduced form 4:2)  (cytosol)

28. Phosphate acetyltransferase (PTA2), EC 2.3.1.8
   Phosphate + Propanoyl-CoA → CoA + Propanoyl phosphate  (cytosol)
   Genes: pta [WP_071937824_1]

29. Propionate kinase (PPAKr), EC 2.7.2.15
   ADP + Propanoyl phosphate ⇌ ATP + Propionate (n-C3:0)  (cytosol)
   Genes: SCITRI_RS07420 [WP_071937823_1]

30. Acetate-CoA ligase (ADP-forming) (ACCOAL), EC 6.2.1.13
   ATP + CoA + Propionate (n-C3:0) → ADP + Phosphate + Propanoyl-CoA  (cytosol)

31. Trehalose-6-phosphate hydrolase (TRE6PH), EC 3.2.1.93
   H2O + Alpha,alpha'-Trehalose 6-phosphate → D-Glucose 6-phosphate + D-Glucose  (cytosol)
   Genes: treC [WP_071937049_1]

Genes: WP_071937835.1, SCITRI_RS02415, hprK, SCITRI_RS01430, SCITRI_RS00710, SCITRI_RS00715, pfkB, SCITRI_RS02025, SCITRI_RS06495, pfkA, gpmI, SCITRI_RS01910, SCITRI_RS07420, pta, treC